A KEGG organism pathway
Organism: Nonomuraea coxensis (Prokaryotes > Bacteria > Actinomycetota > Nonomuraea)
The steps and any description are KEGG's general ones. This genome's genes are matched to them by orthology.

[Reaction sequence 1]
(1) Phosphoenolpyruvate + CO2 => Oxaloacetate. Orthophosphate + Oxaloacetate <=> H2O + Phosphoenolpyruvate + CO2 (R00345, EC 4.1.1.31). Catalysed by phosphoenolpyruvate carboxylase: ppc (Nocox_05595).
(2) Oxaloacetate => (S)-Malate. (S)-Malate + NAD+ <=> Oxaloacetate + NADH + H+ (R00342, EC 1.1.1.37). Catalysed by malate dehydrogenase: mdh (Nocox_05020).

[Reaction sequence 2 (genes listed for only part of it)]
(1) CO2 + D-Ribulose 1,5-bisphosphate => 3-Phospho-D-glycerate. Reaction R00024. No gene is listed for this step.
(2) 3-Phospho-D-glycerate => 3-Phospho-D-glyceroyl phosphate. ATP + 3-Phospho-D-glycerate <=> ADP + 3-Phospho-D-glyceroyl phosphate (R01512, EC 2.7.2.3). Catalysed by phosphoglycerate kinase: pgk (Nocox_26955).
(3) 3-Phospho-D-glyceroyl phosphate => D-Glyceraldehyde 3-phosphate. D-Glyceraldehyde 3-phosphate + Orthophosphate + NAD+ <=> 3-Phospho-D-glyceroyl phosphate + NADH + H+ (R01061, EC 1.2.1.12). Catalysed by glyceraldehyde 3-phosphate dehydrogenase (phosphorylating): gap (Nocox_13165), gapA (Nocox_26960).
(4) D-Glyceraldehyde 3-phosphate <=> Glycerone phosphate (R01015, EC 5.3.1.1). Catalysed by triosephosphate isomerase (TIM): tpiA (Nocox_26950).
(5) D-Glyceraldehyde 3-phosphate + Glycerone phosphate => D-Fructose 1,6-bisphosphate. D-Fructose 1,6-bisphosphate <=> Glycerone phosphate + D-Glyceraldehyde 3-phosphate (R01068, EC 4.1.2.13). Catalysed by fructose-bisphosphate aldolase, class II: fba1 (Nocox_01290), fba2 (Nocox_04595).
(6) D-Fructose 1,6-bisphosphate => D-Fructose 6-phosphate. D-Fructose 1,6-bisphosphate + H2O <=> D-Fructose 6-phosphate + Orthophosphate (R00762, EC 3.1.3.11). Catalysed by fructose-1,6-bisphosphatase II: glpX (Nocox_37025).
(7) D-Fructose 6-phosphate + D-Glyceraldehyde 3-phosphate <=> D-Erythrose 4-phosphate + D-Xylulose 5-phosphate (R01067, EC 2.2.1.1). Catalysed by transketolase: tkt (Nocox_26875), tktB (Nocox_34570).
(8) D-Erythrose 4-phosphate + Glycerone phosphate => Sedoheptulose 1,7-bisphosphate. Sedoheptulose 1,7-bisphosphate <=> Glycerone phosphate + D-Erythrose 4-phosphate (R01829, EC 4.1.2.13). Catalysed by fructose-bisphosphate aldolase, class II: fba1, fba2.
(9) From the product of step 7: D-Erythrose 4-phosphate + D-Fructose 6-phosphate => Sedoheptulose 7-phosphate + D-Glyceraldehyde 3-phosphate. Sedoheptulose 7-phosphate + D-Glyceraldehyde 3-phosphate <=> D-Erythrose 4-phosphate + D-Fructose 6-phosphate (R08575, EC 2.2.1.2). Catalysed by transaldolase: tal (Nocox_26880).
(10) From the product of step 8: Sedoheptulose 1,7-bisphosphate => Sedoheptulose 7-phosphate. Reaction R01845. No gene is listed for this step.
(11) Sedoheptulose 7-phosphate + D-Glyceraldehyde 3-phosphate <=> D-Ribose 5-phosphate + D-Xylulose 5-phosphate (R01641, EC 2.2.1.1). Catalysed by transketolase: tkt, tktB.
(12) D-Ribose 5-phosphate <=> D-Ribulose 5-phosphate (R01056, EC 5.3.1.6). Catalysed by ribose 5-phosphate isomerase B: rpiB1 (Nocox_32150), rpiB2 (Nocox_33760).
(13) From the product of step 11: D-Xylulose 5-phosphate => D-Ribulose 5-phosphate. D-Ribulose 5-phosphate <=> D-Xylulose 5-phosphate (R01529, EC 5.1.3.1). Catalysed by ribulose-phosphate 3-epimerase: rpe (Nocox_15175).
(14) D-Ribulose 5-phosphate => D-Ribulose 1,5-bisphosphate. Reaction R01523. No gene is listed for this step.

[Further reactions]
Pyruvate => Phosphoenolpyruvate. ATP + Pyruvate + Orthophosphate <=> AMP + Phosphoenolpyruvate + Diphosphate (R00206, EC 2.7.9.1). Catalysed by pyruvate, orthophosphate dikinase: ppdK (Nocox_11185).

The pathway described above: Carbon fixation in photosynthetic organisms - Nonomuraea coxensis
KEGG pathway ncx00710
Class: Metabolism > Energy metabolism

[Modules complete in this genome]
CAM (Crassulacean acid metabolism), dark (M00168)
